MapMan bin: Chromatin organisation > nucleosome remodeling > SWI/SNF chromatin remodeling complexes > plant-specific components > component LUH
Species: Phyllostachys edulis
Database: MapMan bin assignment (PLAZA 5.0)
Identifier: 12.4.1.3.4
Parent bin: Chromatin organisation > nucleosome remodeling > SWI/SNF chromatin remodeling complexes > plant-specific components

Genes assigned to this bin (10):
- PH02Gene05868
- PH02Gene09035
- PH02Gene10987
- PH02Gene16390
- PH02Gene18635
- PH02Gene21288
- PH02Gene21483
- PH02Gene21484
- PH02Gene41691
- PH02Gene43668
